Triacylglycerol biosynthesis in Serendipita vermifera MAFF 305830

Class: Glycerolipid metabolism. Proteins placed by automatic annotation (unreviewed entries).

Member: diacylglycerol O-acyltransferase (EC 2.3.1.20). Genes: M408DRAFT_332692 (A0A0C3AU69)
  an acyl-CoA + a 1,2-diacyl-sn-glycerol = a triacyl-sn-glycerol + CoA [RHEA:10868]
